Pathway: Arachidonic acid metabolism - Yamadazyma tenuis
KEGG pathway cten00590
Organism: Yamadazyma tenuis (Eukaryotes > Fungi > Ascomycetes > Pichiomycetes)
The steps and any description are KEGG's general ones. This genome's genes are matched to them by orthology.
Class: Metabolism > Lipid metabolism

[Reactions]
- Leukotriene A4 => Leukotriene B4. Leukotriene A4 + H2O <=> Leukotriene B4 (R03057, EC 3.3.2.6). Catalysed by leukotriene-A4 hydrolase: LKH1 (18247450), LAP2_1 (18248600).
